Thiamine diphosphate biosynthesis in Microbacterium radiodurans

Class: Cofactor biosynthesis. Proteins placed by automatic annotation (unreviewed entries).

Sub-pathway: 4-amino-2-methyl-5-diphosphomethylpyrimidine from 5-amino-1-(5-phospho-D-ribosyl)imidazole
Step 2 of 3: hydroxymethylpyrimidine kinase (EC 2.7.1.49); phosphooxymethylpyrimidine kinase (EC 2.7.4.7). Genes: F6B42_03415 (A0A5J5IYA3)
  4-amino-5-hydroxymethyl-2-methylpyrimidine + ATP = 4-amino-2-methyl-5-(phosphooxymethyl)pyrimidine + ADP + H(+) [RHEA:23096]
  4-amino-2-methyl-5-(phosphooxymethyl)pyrimidine + ATP = 4-amino-2-methyl-5-(diphosphooxymethyl)pyrimidine + ADP [RHEA:19893]

Sub-pathway: 4-methyl-5-(2-phosphoethyl)-thiazole from 5-(2-hydroxyethyl)-4-methylthiazole
Step 1 of 1: hydroxyethylthiazole kinase (EC 2.7.1.50). Genes: thiM (F6B42_03405, A0A5J5IUC3)
  5-(2-hydroxyethyl)-4-methylthiazole + ATP = 4-methyl-5-(2-phosphooxyethyl)-thiazole + ADP + H(+) [RHEA:24212]

Sub-pathway: thiamine phosphate from 4-amino-2-methyl-5-diphosphomethylpyrimidine and 4-methyl-5-(2-phosphoethyl)-thiazole
Step 1 of 1: thiamine phosphate synthase (EC 2.5.1.3). Genes: thiE (F6B42_03410, A0A5J5IV39)
  2-[(2R,5Z)-2-carboxy-4-methylthiazol-5(2H)-ylidene]ethyl phosphate + 4-amino-2-methyl-5-(diphosphooxymethyl)pyrimidine + 2 H(+) = thiamine phosphate + CO2 + diphosphate [RHEA:47844]
  2-(2-carboxy-4-methylthiazol-5-yl)ethyl phosphate + 4-amino-2-methyl-5-(diphosphooxymethyl)pyrimidine + 2 H(+) = thiamine phosphate + CO2 + diphosphate [RHEA:47848]
  4-methyl-5-(2-phosphooxyethyl)-thiazole + 4-amino-2-methyl-5-(diphosphooxymethyl)pyrimidine + H(+) = thiamine phosphate + diphosphate [RHEA:22328]

Sub-pathway: thiamine diphosphate from thiamine phosphate
Step 1 of 1: thiamine-phosphate kinase (EC 2.7.4.16). Genes: thiL (F6B42_08005, A0A5J5ISQ5)
  thiamine phosphate + ATP = thiamine diphosphate + ADP [RHEA:15913]
